# Carbohydrate metabolism > galactose metabolism > D-galactokinase

Organism: Beta vulgaris
Source: MapMan bin assignment (PLAZA 5.0)

Genes assigned to this bin (1):
- EL10Ac3g05000

Identifier: 3.7.1
Parent bin: Carbohydrate metabolism > galactose metabolism
